Threonine and Lysine Metabolism in Mucilaginibacter paludis DSM 18603
Subsystem of EMBL GEMs Mucilaginibacter paludis DSM 18603, a genome-scale metabolic model of Mucilaginibacter paludis DSM 18603. It holds 13 reactions and 19 genes.
The model file names no subsystems; reactions are grouped by the subsystem or pathway that their identifiers have in BiGG, VMH, KEGG or MetaCyc, so a group may be only a fragment of its pathway.

1. Aspartate kinase, EC 2.7.2.4
   L-Aspartate + ATP <=> 4-Phospho-L-aspartate + ADP  (cytosol)
   Genes: WP_008507200.1 or WP_008507569.1 or WP_008510364.1

2. Aspartate-semialdehyde dehydrogenase, EC 1.2.1.11
   L-Aspartate 4-semialdehyde + Nicotinamide adenine dinucleotide phosphate + Phosphate <=> 4-Phospho-L-aspartate + H+ + Nicotinamide adenine dinucleotide phosphate - reduced  (cytosol)
   Genes: WP_008511482.1

3. L-allo-threonine dehydrogenase, EC 1.1.1.381
   L-Allo-threonine + Nicotinamide adenine dinucleotide phosphate <=> L-2-Amino-3-oxobutanoate + H+ + Nicotinamide adenine dinucleotide phosphate - reduced  (cytosol)
   Genes: WP_008506000.1 or WP_008511446.1

4. Homoserine dehydrogenase (NADPH), EC 1.1.1.3
   L-Homoserine + Nicotinamide adenine dinucleotide phosphate <=> L-Aspartate 4-semialdehyde + H+ + Nicotinamide adenine dinucleotide phosphate - reduced  (cytosol)
   Genes: WP_008507200.1 or WP_008510899.1

5. Dihydrodipicolinate synthase
   L-Aspartate 4-semialdehyde + Pyruvate => 2,3-Dihydrodipicolinate + H+ + 2 H2O  (cytosol)
   Genes: WP_008505527.1 or WP_008506704.1 or WP_008512519.1 or WP_008512835.1

6. Dihydrodipicolinate reductase (NADPH), EC 1.3.1.26
   2,3-Dihydrodipicolinate + H+ + Nicotinamide adenine dinucleotide phosphate - reduced => Nicotinamide adenine dinucleotide phosphate + 2,3,4,5-Tetrahydrodipicolinate  (cytosol)
   Genes: WP_008505054.1

7. Tetrahydrodipicolinate succinylase, EC 2.3.1.117
   H2O + Succinyl-CoA + 2,3,4,5-Tetrahydrodipicolinate => Coenzyme A + N-Succinyl-2-L-amino-6-oxoheptanedioate  (cytosol)
   Genes: WP_008505692.1 or WP_008509300.1

8. Succinyldiaminopimelate transaminase, EC 2.6.1.17
   2-Oxoglutarate + N-Succinyl-LL-2,6-diaminoheptanedioate <=> L-Glutamate + N-Succinyl-2-L-amino-6-oxoheptanedioate  (cytosol)

9. Homoserine kinase, EC 2.7.1.39
   ATP + L-Homoserine => ADP + H+ + O-Phospho-L-homoserine  (cytosol)

10. Threonine synthase, EC 4.2.3.1
   H2O + O-Phospho-L-homoserine => Phosphate + L-Threonine  (cytosol)
   Genes: WP_008507204.1

11. Succinyl-diaminopimelate desuccinylase, EC 3.5.1.18
   H2O + N-Succinyl-LL-2,6-diaminoheptanedioate => LL-2,6-Diaminoheptanedioate + Succinate  (cytosol)
   Genes: WP_008509724.1 or WP_050982105.1

12. Diaminopimelate epimerase, EC 5.1.1.7
   LL-2,6-Diaminoheptanedioate <=> Meso-2,6-Diaminoheptanedioate  (cytosol)
   Genes: WP_008508113.1

13. Diaminopimelate decarboxylase, EC 4.1.1.20
   Meso-2,6-Diaminoheptanedioate + H+ => CO2 + L-Lysine  (cytosol)
   Genes: WP_008510366.1